Ribosome - Pseudomonas taiwanensis
KEGG pathway ptai03010
Organism: Pseudomonas taiwanensis (Prokaryotes > Bacteria > other Gammaproteobacteria > Pseudomonas)
Genes are placed on KEGG's reference pathway by orthology. The organism may not use every step.
Class: Genetic Information Processing > Translation

## Genes
  rpsA (ICN73_13110): 30S ribosomal protein S1 [K02945]
  rpsB (ICN73_12185): 30S ribosomal protein S2 [K02967]
  rpsC (ICN73_04180): 30S ribosomal protein S3 [K02982]
  rpsD (ICN73_04090): 30S ribosomal protein S4 [K02986]
  rpsE (ICN73_04125): 30S ribosomal protein S5 [K02988]
  rpsF (ICN73_09310): 30S ribosomal protein S6 [K02990]
  rpsG (ICN73_04230): 30S ribosomal protein S7 [K02992]
  rpsH (ICN73_04140): 30S ribosomal protein S8 [K02994]
  rpsI (ICN73_11090): 30S ribosomal protein S9 [K02996]
  rpsJ (ICN73_04215): 30S ribosomal protein S10 [K02946]
  rpsK (ICN73_04095): 30S ribosomal protein S11 [K02948]
  rpsL (ICN73_04235): 30S ribosomal protein S12 [K02950]
  rpsM (ICN73_04100): 30S ribosomal protein S13 [K02952]
  rpsN (ICN73_04145): 30S ribosomal protein S14 [K02954]
  rpsO (ICN73_10240): 30S ribosomal protein S15 [K02956]
  rpsP (ICN73_11830): 30S ribosomal protein S16 [K02959]
  rpsQ (ICN73_04165): 30S ribosomal protein S17 [K02961]
  rpsR (ICN73_09315): 30S ribosomal protein S18 [K02963]
  rpsS (ICN73_04190): 30S ribosomal protein S19 [K02965]
  rpsT (ICN73_03440): 30S ribosomal protein S20 [K02968]
  rpsU (ICN73_04565): 30S ribosomal protein S21 [K02970]
  rplA (ICN73_04260): 50S ribosomal protein L1 [K02863]
  rplB (ICN73_04195): 50S ribosomal protein L2 [K02886]
  rplC (ICN73_04210): 50S ribosomal protein L3 [K02906]
  rplD (ICN73_04205): 50S ribosomal protein L4 [K02926]
  rplE (ICN73_04150): 50S ribosomal protein L5 [K02931]
  rplF (ICN73_04135): 50S ribosomal protein L6 [K02933]
  rplL (ICN73_04250): 50S ribosomal protein L7/L12 [K02935]
  rplI (ICN73_09325): 50S ribosomal protein L9 [K02939]
  rplJ (ICN73_04255): 50S ribosomal protein L10 [K02864]
  rplK (ICN73_04265): 50S ribosomal protein L11 [K02867]
  rplM (ICN73_11085): 50S ribosomal protein L13 [K02871]
  rplN (ICN73_04160): 50S ribosomal protein L14 [K02874]
  rplO (ICN73_04115): 50S ribosomal protein L15 [K02876]
  rplP (ICN73_04175): 50S ribosomal protein L16 [K02878]
  rplQ (ICN73_04080): 50S ribosomal protein L17 [K02879]
  rplR (ICN73_04130): 50S ribosomal protein L18 [K02881]
  rplS (ICN73_11845): 50S ribosomal protein L19 [K02884]
  rplT (ICN73_16445): 50S ribosomal protein L20 [K02887]
  rplU (ICN73_03000): 50S ribosomal protein L21 [K02888]
  rplV (ICN73_04185): 50S ribosomal protein L22 [K02890]
  rplW (ICN73_04200): 50S ribosomal protein L23 [K02892]
  rplX (ICN73_04155): 50S ribosomal protein L24 [K02895]
  ICN73_02815: 50S ribosomal protein L25/general stress protein Ctc [K02897]
  rpmA (ICN73_02995): 50S ribosomal protein L27 [K02899]
  rpmB (ICN73_07000): 50S ribosomal protein L28 [K02902]
  rpmC (ICN73_04170): 50S ribosomal protein L29 [K02904]
  rpmD (ICN73_04120): 50S ribosomal protein L30 [K02907]
  rpmE (ICN73_08225): 50S ribosomal protein L31 [K02909]
  rpmF (ICN73_13830): 50S ribosomal protein L32 [K02911]
  rpmG (ICN73_07005): 50S ribosomal protein L33 [K02913]
  rpmH (ICN73_06410): 50S ribosomal protein L34 [K02914]
  rpmI (ICN73_16440): 50S ribosomal protein L35 [K02916]
  rpmJ (ICN73_04105): 50S ribosomal protein L36 [K02919]
  ICN73_15400: 16S ribosomal RNA [K01977]
  ICN73_03470: 16S ribosomal RNA [K01977]
  ICN73_00635: 16S ribosomal RNA [K01977]
  ICN73_05825: 16S ribosomal RNA [K01977]
  ICN73_10420: 16S ribosomal RNA [K01977]
  ICN73_04330: 16S ribosomal RNA [K01977]
  ICN73_05810: 16S ribosomal RNA [K01977]
  ICN73_04325: 23S ribosomal RNA [K01980]
  ICN73_03465: 23S ribosomal RNA [K01980]
  ICN73_05795: 23S ribosomal RNA [K01980]
  ICN73_05820: 23S ribosomal RNA [K01980]
  ICN73_10435: 23S ribosomal RNA [K01980]
  ICN73_15415: 23S ribosomal RNA [K01980]
  ICN73_00620: 23S ribosomal RNA [K01980]
  rrf (ICN73_00615): 5S ribosomal RNA [K01985]
  rrf (ICN73_05785): 5S ribosomal RNA [K01985]
  rrf (ICN73_03460): 5S ribosomal RNA [K01985]
  rrf (ICN73_15420): 5S ribosomal RNA [K01985]
  rrf (ICN73_04320): 5S ribosomal RNA [K01985]
  rrf (ICN73_05790): 5S ribosomal RNA [K01985]
  rrf (ICN73_05815): 5S ribosomal RNA [K01985]
  rrf (ICN73_10440): 5S ribosomal RNA [K01985]
